A KEGG organism pathway
Organism: Caulobacter segnis (Prokaryotes > Bacteria > Alphaproteobacteria > Caulobacter)
Genes are placed on KEGG's reference pathway by orthology. The organism may not use every step.

Reactions:
* epsilon-Caprolactone => 6-Hydroxyhexanoic acid. epsilon-Caprolactone + H2O <=> 6-Hydroxyhexanoic acid (R03751, EC 3.1.1.17). Catalysed by gluconolactonase: Cseg_1291, Cseg_2660.
* Adipyl-CoA => 5-Carboxy-2-pentenoyl-CoA. Adipyl-CoA + FAD <=> 5-Carboxy-2-pentenoyl-CoA + FADH2 (R06943, EC 1.3.99.-). Catalysed by acyl-CoA dehydrogenase: Cseg_3758.
* Cyclohexyl isocyanide => N-Cyclohexylformamide. N-Cyclohexylformamide <=> Cyclohexyl isocyanide + H2O (R05771, EC 4.2.1.103). Catalysed by cyclohexyl-isocyanide hydratase: Cseg_3455.

Other genes on the map:
* Cseg_0473: Alpha/beta hydrolase fold-3 domain protein

Name of this pathway: Caprolactam degradation - Caulobacter segnis
KEGG pathway cse00930
Class: Metabolism > Xenobiotics biodegradation and metabolism
